A KEGG organism pathway
Organism: Zoogloeaceae bacteirum Par-f-2 (Prokaryotes > Bacteria > Betaproteobacteria > unclassified Zoogloeaceae)
The steps and any description are KEGG's general ones. This genome's genes are matched to them by orthology.

## Genes
* C3497_12385: channel protein TolC [K12340]
* gspD (C3497_07610): type II secretion system protein GspD [K02453]
* gspF (C3497_07600): type II secretion system protein GspF [K02455]
* C3497_12355: type II secretion system protein F [K02455]
* gspG (C3497_07595): type II secretion system protein GspG [K02456]
* gspG (C3497_12350): type II secretion system protein GspG [K02456]
* C3497_07590: prepilin-type cleavage/methylation domain-containing protein [K02457]
* C3497_12345: type II secretion system protein GspH [K02457]
* gspI (C3497_07585): type II secretion system protein GspI [K02458]
* C3497_12340: general secretion pathway protein GspI [K02458]
* C3497_07580: prepilin-type N-terminal cleavage/methylation domain-containing protein [K02459]
* C3497_12335: general secretion pathway protein GspJ [K02459]
* C3497_07575: general secretion pathway protein GspK [K02460]
* C3497_07570: hypothetical protein [K02461]
* C3497_07565: hypothetical protein [K02462]
* gspE (C3497_07605): type II secretion system protein GspE [K02454; EC 7.4.2.8]
* C3497_12360: type II secretion system protein GspE [K02454; EC 7.4.2.8]
* secD (C3497_02650): protein translocase subunit SecD [K03072]
* C3497_02645: protein translocase subunit SecF [K03074]
* C3497_01795: preprotein translocase subunit SecE [K03073]
* C3497_04380: preprotein translocase subunit SecG [K03075]
* C3497_01960: preprotein translocase subunit SecY [K03076]
* C3497_02655: preprotein translocase subunit YajC [K03210]
* C3497_14400: membrane protein insertase YidC [K03217]
* C3497_12085: preprotein translocase subunit SecA [K03070; EC 7.4.2.8]
* C3497_02600: signal recognition particle-docking protein FtsY [K03110]
* C3497_03590: protein-export chaperone SecB [K03071]
* C3497_10260: signal recognition particle protein [K03106; EC 3.6.5.4]
* C3497_11370: twin-arginine translocase subunit TatA [K03116]
* tatB (C3497_11365): twin-arginine translocase subunit TatB [K03117]
* tatC (C3497_11360): twin-arginine translocase subunit TatC [K03118]

Name of this pathway: Bacterial secretion system - Zoogloeaceae bacteirum Par-f-2
KEGG pathway zpa03070
Class: Environmental Information Processing > Membrane transport

Gram-negative bacteria secrete a wide range of proteins whose functions include biogenesis of organelles, such as pilli and flagella, nutrient acquisition, virulence, and efflux of drugs and other toxins. Six distinct secretion systems have been shown to mediate protein export through the inner and outer membranes of Gram-negative bacteria. These pathways are highly conserved throughout the Gram-negative bacterial species. In Gram-positive bacteria, secreted proteins are commonly translocated across the single membrane by the Sec pathway or the two-arginine (Tat) pathway.
